A KEGG organism pathway
Organism: Solicola gregarius (Prokaryotes > Bacteria > Actinomycetota > Solicola)
Derived from the reference map by orthology, which does not show that the pathway is active here.

Reactions
* Cholesterol => Cholest-4-en-3-one. Cholesterol + Oxygen <=> Cholest-4-en-3-one + Hydrogen peroxide (R01459, EC 1.1.3.6). Catalysed by cholesterol oxidase: L0C25_15090.
* (2E)-3-[(3aS,4S,5R,7aS)-5-Hydroxy-7a-methyl-1-oxooctahydro-1H-inden-4-yl]prop-2-enoyl-CoA => 3-[(3aS,4S,5R,7aS)-5-Hydroxy-7a-methyl-1-oxooctahydro-1H-inden-4-yl]-3-hydroxypropanoyl-CoA. (2E)-3-[(3aS,4S,5R,7aS)-5-Hydroxy-7a-methyl-1-oxooctahydro-1H-inden-4-yl]prop-2-enoyl-CoA + H2O <=> 3-[(3aS,4S,5R,7aS)-5-Hydroxy-7a-methyl-1-oxooctahydro-1H-inden-4-yl]-3-hydroxypropanoyl-CoA (R13477, EC 4.2.1.-). Catalysed by enoyl-CoA hydratase: L0C25_15605.
* (25R)-3-Oxocholest-4-en-26-oyl-CoA <=> (25S)-3-Oxocholest-4-en-26-oyl-CoA (R13462, EC 5.1.99.4). Catalysed by alpha-methylacyl-CoA racemase: L0C25_08975.

Name of this pathway: Steroid degradation - Solicola gregarius
KEGG pathway sgrg00984
Class: Metabolism > Xenobiotics biodegradation and metabolism
